D-glycero-D-manno-heptose 7-phosphate biosynthesis in Pontibacter indicus

Class: Carbohydrate biosynthesis. Proteins placed by automatic annotation (unreviewed entries).

Sub-pathway: D-glycero-alpha-D-manno-heptose 7-phosphate and D-glycero-beta-D-manno-heptose 7-phosphate from sedoheptulose 7-phosphate
Step 1 of 1: D-sedoheptulose-7-phosphate isomerase (EC 5.3.1.28). Genes: gmhA (SAMN05444128_3824, A0A1R3XT40)
  2 D-sedoheptulose 7-phosphate = D-glycero-alpha-D-manno-heptose 7-phosphate + D-glycero-beta-D-manno-heptose 7-phosphate [RHEA:27489]
